Organism: Candidatus Profftia tarda. Proteins placed by automatic annotation (unreviewed entries).

Sub-pathway: GMP from XMP (L-Gln route)
Step 1 of 1: GMP synthase (glutamine-hydrolyzing) (EC 6.3.5.2). Genes: guaA (PROFFT_A_00720, A0A8E4F077)
  XMP + L-glutamine + ATP + H2O = GMP + L-glutamate + AMP + diphosphate + 2 H(+) [RHEA:11680]

Pathway: GMP biosynthesis (purine metabolism) in Candidatus Profftia tarda.
